# Rhoj
Organism: Mus musculus (translated from human by orthology)
Modification: phosphorylation
Evidence: text mining, prediction, high-throughput screens or automatic expansion of pathway diagrams; not curated as such by hand; the effect may be indirect
Protein name: Rho-related GTP-binding protein RhoJ

Proteins and sites reported downstream:
- Tp53: Ser23 [REACH; PMID 22971344]